Hydrogen sulfide biosynthesis in Vibrio cincinnatiensis DSM 19608

Class: Sulfur metabolism. Proteins placed by automatic annotation (unreviewed entries).

Sub-pathway: sulfite from sulfate
Step 1 of 3: sulfate adenylyltransferase (EC 2.7.7.4). Genes: cysD (SAMN02745782_02300, A0A1T4QVK9), cysN (SAMN02745782_02299, A0A1T4QVM9)
  sulfate + ATP + H(+) = adenosine 5'-phosphosulfate + diphosphate [RHEA:18133]
Step 2 of 3: adenylyl-sulfate kinase (EC 2.7.1.25). Genes: cysC (SAMN02745782_02298, A0A1T4QVI9)
  adenosine 5'-phosphosulfate + ATP = 3'-phosphoadenylyl sulfate + ADP + H(+) [RHEA:24152]
Step 3 of 3: phosphoadenylyl-sulfate reductase (thioredoxin) (EC 1.8.4.8). Genes: cysH (SAMN02745782_03211, A0A1T4SEI9)
  [thioredoxin]-disulfide + sulfite + adenosine 3',5'-bisphosphate + 2 H(+) = [thioredoxin]-dithiol + 3'-phosphoadenylyl sulfate [RHEA:11724]

Sub-pathway: hydrogen sulfide from sulfite (NADPH route)
Step 1 of 1: assimilatory sulfite reductase (NADPH) (EC 1.8.1.2). Genes: cysJ (SAMN02745782_03213, A0A1T4SDP5), cysI (SAMN02745782_03212, A0A1T4SDW0)
  hydrogen sulfide + 3 NADP(+) + 3 H2O = sulfite + 3 NADPH + 4 H(+) [RHEA:13801]
